A KEGG organism pathway
Organism: Methylorubrum extorquens DM4 (Prokaryotes > Bacteria > Alphaproteobacteria > Methylorubrum)
Derived from the reference map by orthology, which does not show that the pathway is active here.

[Reactions]
Daidzin => Daidzein. Daidzin + H2O <=> Daidzein + beta-D-Glucose (R13051, EC 3.2.1.21). Catalysed by beta-glucosidase: METDI3242.
Genistin => Genistein. Genistin + H2O <=> Genistein + beta-D-Glucose (R13052, EC 3.2.1.21). Catalysed by beta-glucosidase: METDI3242.
Isoquercitrin => Quercetin. Isoquercitrin + H2O <=> Quercetin + beta-D-Glucose (R13065, EC 3.2.1.21). Catalysed by beta-glucosidase: METDI3242.
Naringenin 7-O-beta-D-glucoside => Naringenin. Naringenin 7-O-beta-D-glucoside + H2O <=> Naringenin + beta-D-Glucose (R13081, EC 3.2.1.21). Catalysed by beta-glucosidase: METDI3242.

The pathway described above: Degradation of flavonoids - Methylorubrum extorquens DM4
KEGG pathway mdi00946
Class: Metabolism > Biosynthesis of other secondary metabolites
